Organism: Glycine max
Source: MapMan bin assignment (PLAZA 5.0)

Genes assigned to this bin (1):
- LOC100799826 (cell cycle checkpoint protein RAD17)

MapMan bin: DNA damage response > DNA damage sensing and signalling > DNA damage checkpoint activation > 9-1-1 complex recruiting factor (RAD17)
Identifier: 14.1.3.3
Parent bin: DNA damage response > DNA damage sensing and signalling > DNA damage checkpoint activation
